Methylamine degradation in Rhodococcus coprophilus

Class: One-carbon metabolism. Proteins placed by automatic annotation (unreviewed entries).

Other members. Genes: NCTC10994_01855 (A0A2X4UDR5), NCTC10994_04006 (A0A2X4XFT1)
